Pathway: Phenylalanine, tyrosine and tryptophan biosynthesis - Nosocomiicoccus ampullae
KEGG pathway namp00400
Organism: Nosocomiicoccus ampullae (Prokaryotes > Bacteria > Bacilli > Nosocomiicoccus)
Genes are placed on KEGG's reference pathway by orthology. The organism may not use every step.
Class: Metabolism > Amino acid metabolism

Shikimate pathway, phosphoenolpyruvate + erythrose-4P => chorismate (module M00022, complete in this genome):
1. Phosphoenolpyruvate + D-Erythrose 4-phosphate => 2-Dehydro-3-deoxy-D-arabino-heptonate 7-phosphate. Phosphoenolpyruvate + D-Erythrose 4-phosphate + H2O <=> 2-Dehydro-3-deoxy-D-arabino-heptonate 7-phosphate + Orthophosphate (R01826, EC 2.5.1.54). Catalysed by 3-deoxy-7-phosphoheptulonate synthase: aroF (KPF49_00380).
2. 2-Dehydro-3-deoxy-D-arabino-heptonate 7-phosphate => 3-Dehydroquinate. 2-Dehydro-3-deoxy-D-arabino-heptonate 7-phosphate <=> 3-Dehydroquinate + Orthophosphate (R03083, EC 4.2.3.4). Catalysed by 3-dehydroquinate synthase: KPF49_04200.
3. 3-Dehydroquinate <=> 3-Dehydroshikimate. 3-Dehydroquinate <=> 3-Dehydroshikimate + H2O (R03084, EC 4.2.1.10). Catalysed by 3-dehydroquinate dehydratase I: aroD (KPF49_01550).
4. 3-Dehydroshikimate <=> Shikimate. Shikimate + NADP+ <=> 3-Dehydroshikimate + NADPH + H+ (R02413, EC 1.1.1.25). Catalysed by shikimate dehydrogenase: aroE (KPF49_03530).
5. Shikimate => Shikimate 3-phosphate. ATP + Shikimate <=> ADP + Shikimate 3-phosphate (R02412, EC 2.7.1.71). Catalysed by shikimate kinase: KPF49_03925.
6. Shikimate 3-phosphate <=> 5-O-(1-Carboxyvinyl)-3-phosphoshikimate. Phosphoenolpyruvate + Shikimate 3-phosphate <=> Orthophosphate + 5-O-(1-Carboxyvinyl)-3-phosphoshikimate (R03460, EC 2.5.1.19). Catalysed by 3-phosphoshikimate 1-carboxyvinyltransferase: aroA (KPF49_04205).
7. 5-O-(1-Carboxyvinyl)-3-phosphoshikimate => Chorismate. 5-O-(1-Carboxyvinyl)-3-phosphoshikimate <=> Chorismate + Orthophosphate (R01714, EC 4.2.3.5). Catalysed by chorismate synthase: aroC (KPF49_04195).

Further reactions:
  Indoleglycerol phosphate <=> L-Tryptophan. L-Serine + Indoleglycerol phosphate <=> L-Tryptophan + D-Glyceraldehyde 3-phosphate + H2O (R02722, EC 4.2.1.20). Catalysed by tryptophan synthase beta chain: trpB (KPF49_04505).
  Phenylpyruvate <=> L-Phenylalanine. L-Phenylalanine + 2-Oxoglutarate <=> Phenylpyruvate + L-Glutamate (R00694, EC 2.6.1.1). Catalysed by aspartate aminotransferase: KPF49_04270.
  3-(4-Hydroxyphenyl)pyruvate <=> L-Tyrosine. L-Tyrosine + 2-Oxoglutarate <=> 3-(4-Hydroxyphenyl)pyruvate + L-Glutamate (R00734, EC 2.6.1.1). Catalysed by aspartate aminotransferase: KPF49_04270.
  Indoleglycerol phosphate <=> Indole. Indoleglycerol phosphate <=> Indole + D-Glyceraldehyde 3-phosphate (R02340, EC 4.2.1.20). Catalysed by tryptophan synthase beta chain: trpB.
  Indole => L-Tryptophan. L-Serine + Indole <=> L-Tryptophan + H2O (R00674, EC 4.2.1.20). Catalysed by tryptophan synthase beta chain: trpB.

Modules complete in this genome:
  Shikimate pathway, phosphoenolpyruvate + erythrose-4P => chorismate (M00022)
